Organism: Ziziphus jujuba. Proteins placed by automatic annotation (unreviewed entries).

Sub-pathway: GDP-L-fucose from GDP-alpha-D-mannose
Step 2 of 2: GDP-L-fucose synthase (EC 1.1.1.271). Genes: LOC107425814 (A0A6P4AZ68)
  GDP-beta-L-fucose + NADP(+) = GDP-4-dehydro-alpha-D-rhamnose + NADPH + H(+) [RHEA:18885]

Pathway: GDP-L-fucose biosynthesis via de novo pathway (nucleotide-sugar biosynthesis) in Ziziphus jujuba.
